Protoporphyrin-IX biosynthesis in Nonomuraea jabiensis

Class: Porphyrin-containing compound metabolism. Proteins placed by automatic annotation (unreviewed entries).

Sub-pathway: 5-aminolevulinate from L-glutamyl-tRNA(Glu)
Step 1 of 2: glutamyl-tRNA reductase (EC 1.2.1.70). Genes: hemA (HD596_003204, A0A7W9G3G4)
  (S)-4-amino-5-oxopentanoate + tRNA(Glu) + NADP(+) = L-glutamyl-tRNA(Glu) + NADPH + H(+) [RHEA:12344]
Step 2 of 2: glutamate-1-semialdehyde 2,1-aminomutase (EC 5.4.3.8). Genes: hemL (HD596_003211, A0A7W9LAA0)
  (S)-4-amino-5-oxopentanoate = 5-aminolevulinate [RHEA:14265]

Sub-pathway: coproporphyrinogen-III from 5-aminolevulinate
Step 1 of 4: porphobilinogen synthase (EC 4.2.1.24). Genes: HD596_003207 (A0A7W9G3K4)
  2 5-aminolevulinate = porphobilinogen + 2 H2O + H(+) [RHEA:24064]
Step 4 of 4: uroporphyrinogen decarboxylase (EC 4.1.1.37). Genes: hemE (HD596_011692, A0A7W9GJM9)
  uroporphyrinogen III + 4 H(+) = coproporphyrinogen III + 4 CO2 [RHEA:19865]
